Organism: Pseudocercospora musae. Proteins placed by automatic annotation (unreviewed entries).

Sub-pathway: S-methyl-5-thio-alpha-D-ribose 1-phosphate from S-methyl-5'-thioadenosine (phosphorylase route)
Step 1 of 1: S-methyl-5'-thioadenosine phosphorylase (EC 2.4.2.28). Genes: AC579_3663 (A0A139IIW1)
  S-methyl-5'-thioadenosine + phosphate = 5-(methylsulfanyl)-alpha-D-ribose 1-phosphate + adenine [RHEA:11852]

Sub-pathway: L-methionine from S-methyl-5-thio-alpha-D-ribose 1-phosphate
Step 1 of 6: S-methyl-5-thioribose-1-phosphate isomerase (EC 5.3.1.23). Genes: MRI1 (AC579_8586, A0A139IB64)
  5-(methylsulfanyl)-alpha-D-ribose 1-phosphate = 5-(methylsulfanyl)-D-ribulose 1-phosphate [RHEA:19989]
Step 2 of 6: methylthioribulose 1-phosphate dehydratase (EC 4.2.1.109). Genes: MDE1 (AC579_8429, A0A139II79)
  5-(methylsulfanyl)-D-ribulose 1-phosphate = 5-methylsulfanyl-2,3-dioxopentyl phosphate + H2O [RHEA:15549]
Step 5 of 6: acireductone dioxygenase (Fe(2+)-requiring) (EC 1.13.11.54); acireductone dioxygenase (Ni(2+)-requiring) (EC 1.13.11.53). Genes: ADI1 (AC579_9392, A0A139IEP5)
  1,2-dihydroxy-5-(methylsulfanyl)pent-1-en-3-one + O2 = 4-methylsulfanyl-2-oxobutanoate + formate + 2 H(+) [RHEA:24504]
  1,2-dihydroxy-5-(methylsulfanyl)pent-1-en-3-one + O2 = 3-(methylsulfanyl)propanoate + CO + formate + 2 H(+) [RHEA:14161]

Pathway: L-methionine biosynthesis via salvage pathway (amino-acid biosynthesis) in Pseudocercospora musae.
